A KEGG organism pathway
Organism: Corynebacterium propinquum (Prokaryotes > Bacteria > Actinomycetota > Corynebacterium)
The steps and any description are KEGG's general ones. This genome's genes are matched to them by orthology.

## Genes
I6I69_10025: undecaprenyl/decaprenyl-phosphate alpha-N-acetylglucosaminyl 1-phosphate transferase [K02851; EC 2.7.8.33, 2.7.8.35]

This pathway is O-Antigen repeat unit biosynthesis - Corynebacterium propinquum.
KEGG pathway cprp00542
Class: Metabolism > Glycan biosynthesis and metabolism
